A KEGG organism pathway
Organism: Pseudomonas hamedanensis (Prokaryotes > Bacteria > other Gammaproteobacteria > Pseudomonas)
Genes are placed on KEGG's reference pathway by orthology. The organism may not use every step.
Only part of this genome's gene assignments is listed here.

Genes:
* HU739_010460: peptidylprolyl isomerase [K03767; EC 5.2.1.8]

The pathway described above: Viral life cycle - HIV-1 - Pseudomonas hamedanensis
KEGG pathway phv03250
Class: Genetic Information Processing > Information processing in viruses
